One subsystem of AGORA2 Microvirga massiliensis JC119, a genome-scale metabolic model of Microvirga massiliensis JC119, version 2.01: 255 reactions (part 1 of 2).
Reactions are grouped by the subsystem they have in other AGORA2 strains.

- meso-2,6-Diaminoheptanedioate [extracellular] <=> meso-2,6-Diaminoheptanedioate [periplasm]. meso-2,6-Diaminoheptanedioate diffusion extracellular to periplasm, no gene assigned.
- meso-2,6-Diaminoheptanedioate [periplasm] + H+ [periplasm] <=> meso-2,6-Diaminoheptanedioate [cytoplasm] + H+ [cytoplasm]. meso-2,6-Diaminoheptanedioate transport via proton symport, reversible, periplasmatic, no gene assigned.
- 2-Hydroxyphenylacetate [extracellular] <=> 2-Hydroxyphenylacetate [periplasm]. 2-Hydroxyphenylacetate diffusion extracellular to periplasm, no gene assigned.
- 2-Hydroxyphenylacetate [periplasm] + H+ [periplasm] <=> 2-Hydroxyphenylacetate [cytoplasm] + H+ [cytoplasm]. 2-Hydroxyphenylacetate transport in via proton symport reversible, periplasmatic, no gene assigned.
- (3,4-dihydroxyphenyl)acetate [extracellular] <=> (3,4-dihydroxyphenyl)acetate [periplasm]. (3,4-dihydroxyphenyl)acetate diffusion extracellular to periplasm, no gene assigned.
- (3,4-dihydroxyphenyl)acetate [periplasm] + H+ [periplasm] <=> (3,4-dihydroxyphenyl)acetate [cytoplasm] + H+ [cytoplasm]. (3,4-dihydroxyphenyl)acetate transport in via proton symport reversible, periplasmatic, no gene assigned.
- 3-Hydroxyphenylacetate [extracellular] <=> 3-Hydroxyphenylacetate [periplasm]. 3-Hydroxyphenylacetate diffusion extracellular to periplasm, no gene assigned.
- 3-Hydroxyphenylacetate [periplasm] + H+ [periplasm] <=> 3-Hydroxyphenylacetate [cytoplasm] + H+ [cytoplasm]. 3-Hydroxyphenylacetate transport in via proton symport reversible, periplasmatic, no gene assigned.
- 4-hydroxybenzoate [extracellular] <=> 4-hydroxybenzoate [periplasm]. 4-hydroxybenzoate diffusion extracellular to periplasm, no gene assigned.
- 4-hydroxybenzoate [periplasm] + H+ [periplasm] <=> 4-hydroxybenzoate [cytoplasm] + H+ [cytoplasm]. 4-Hydroxybenzoate transport via proton symport, periplasmatic, no gene assigned.
- Acetate [extracellular] <=> Acetate [periplasm]. acetate diffusion extracellular to periplasm, no gene assigned.
- Acetate [periplasm] <=> Acetate [cytoplasm]. acetate transporter, periplasmatic, no gene assigned.
- Adenosylcobalamin [extracellular] <=> Adenosylcobalamin [periplasm]. Adenosylcobalamin diffusion extracellular to periplasm, no gene assigned.
- Adenosylcobalamin [periplasm] + ATP [cytoplasm] + H2O [cytoplasm] => Adenosylcobalamin [cytoplasm] + ADP [cytoplasm] + H+ [cytoplasm] + phosphate [cytoplasm]. Adenosylcobalamin transport via ABC system, periplasmatic, no gene assigned.
- L-alanyl-L-aspartate [extracellular] <=> L-alanyl-L-aspartate [periplasm]. L-alanyl-L-aspartate diffusion extracellular to periplasm, no gene assigned.
- L-alanyl-L-aspartate [periplasm] + ATP [cytoplasm] + H2O [cytoplasm] => ADP [cytoplasm] + L-alanyl-L-aspartate [cytoplasm] + H+ [cytoplasm] + phosphate [cytoplasm]. L-alanyl-L-aspartate transport via ABC system, periplasmatic, no gene assigned.
- L-alanyl-L-glutamine [extracellular] <=> L-alanyl-L-glutamine [periplasm]. L-alanyl-L-glutamine diffusion extracellular to periplasm, no gene assigned.
- L-alanyl-L-glutamine [periplasm] + ATP [cytoplasm] + H2O [cytoplasm] => ADP [cytoplasm] + L-alanyl-L-glutamine [cytoplasm] + H+ [cytoplasm] + phosphate [cytoplasm]. L-alanyl-L-glutamine transport via ABC system, periplasmatic, no gene assigned.
- L-alanyl-L-glutamate [extracellular] <=> L-alanyl-L-glutamate [periplasm]. L-alanyl-L-glutamate diffusion extracellular to periplasm, no gene assigned.
- L-alanyl-L-glutamate [periplasm] + ATP [cytoplasm] + H2O [cytoplasm] => ADP [cytoplasm] + L-alanyl-L-glutamate [cytoplasm] + H+ [cytoplasm] + phosphate [cytoplasm]. L-alanyl-L-glutamate transport via ABC system, periplasmatic, no gene assigned.
- L-alanylglycine [extracellular] <=> L-alanylglycine [periplasm]. L-alanylglycine diffusion extracellular to periplasm, no gene assigned.
- L-alanylglycine [periplasm] + ATP [cytoplasm] + H2O [cytoplasm] => ADP [cytoplasm] + L-alanylglycine [cytoplasm] + H+ [cytoplasm] + phosphate [cytoplasm]. L-alanylglycine transport via ABC system, periplasmatic, no gene assigned.
- L-alanyl-L-histidine [extracellular] <=> L-alanyl-L-histidine [periplasm]. L-alanyl-L-histidine diffusion extracellular to periplasm, no gene assigned.
- L-alanyl-L-histidine [periplasm] + ATP [cytoplasm] + H2O [cytoplasm] => ADP [cytoplasm] + L-alanyl-L-histidine [cytoplasm] + H+ [cytoplasm] + phosphate [cytoplasm]. L-alanyl-L-histidine transport via ABC system, periplasmatic, no gene assigned.
- L-alanyl-L-leucine [extracellular] <=> L-alanyl-L-leucine [periplasm]. L-alanyl-L-leucine diffusion extracellular to periplasm, no gene assigned.
- L-alanyl-L-leucine [periplasm] + ATP [cytoplasm] + H2O [cytoplasm] => ADP [cytoplasm] + L-alanyl-L-leucine [cytoplasm] + H+ [cytoplasm] + phosphate [cytoplasm]. L-alanyl-L-leucine transport via ABC system, periplasmatic, no gene assigned.
- L-alanyl-L-threonine [extracellular] <=> L-alanyl-L-threonine [periplasm]. L-alanyl-L-threonine diffusion extracellular to periplasm, no gene assigned.
- L-alanyl-L-threonine [periplasm] + ATP [cytoplasm] + H2O [cytoplasm] => ADP [cytoplasm] + L-alanyl-L-threonine [cytoplasm] + H+ [cytoplasm] + phosphate [cytoplasm]. L-alanyl-L-threonine transport via ABC system, periplasmatic, no gene assigned.
- D-Arabinose [extracellular] <=> D-Arabinose [periplasm]. D-Arabinose diffusion extracellular to periplasm, no gene assigned.
- D-Arabinose [periplasm] + H+ [periplasm] <=> D-Arabinose [cytoplasm] + H+ [cytoplasm]. D-Arabinose transport via proton symport, periplasmatic, no gene assigned.
- L-arabinose [extracellular] <=> L-arabinose [periplasm]. L-arabinose diffusion extracellular to periplasm, no gene assigned.
- L-arabinose [periplasm] + ATP [cytoplasm] + H2O [cytoplasm] => ADP [cytoplasm] + L-arabinose [cytoplasm] + H+ [cytoplasm] + phosphate [cytoplasm]. L-arabinose transport via ABC system, periplasmatic (EC 3.6.3.17), no gene assigned.
- L-arginine [extracellular] <=> L-arginine [periplasm]. L-arginine diffusion extracellular to periplasm, no gene assigned.
- L-arginine [periplasm] + Ornithine [cytoplasm] <=> L-arginine [cytoplasm] + Ornithine [periplasm]. Y+Lat2 Utilized Transport, periplasmatic, no gene assigned.
- ATP [cytoplasm] + H2O [cytoplasm] + Ornithine [periplasm] => ADP [cytoplasm] + H+ [cytoplasm] + Ornithine [cytoplasm] + phosphate [cytoplasm]. ornithine transport via ABC system, periplasmatic (EC 3.6.3.21), no gene assigned.
- Ornithine [extracellular] <=> Ornithine [periplasm]. Ornithine diffusion extracellular to periplasm, no gene assigned.
- Arsenobetaine [extracellular] <=> Arsenobetaine [periplasm]. Arsenobetaine diffusion extracellular to periplasm, no gene assigned.
- Arsenobetaine [periplasm] + ATP [cytoplasm] + H2O [cytoplasm] => ADP [cytoplasm] + Arsenobetaine [cytoplasm] + H+ [cytoplasm] + phosphate [cytoplasm]. arsenobetaine transport in via ABC system, periplasmatic, no gene assigned.
- L-aspartate [extracellular] <=> L-aspartate [periplasm]. L-aspartate diffusion extracellular to periplasm, no gene assigned.
- L-aspartate [periplasm] + ATP [cytoplasm] + H2O [cytoplasm] => ADP [cytoplasm] + L-aspartate [cytoplasm] + H+ [cytoplasm] + phosphate [cytoplasm]. L-aspartate transport via ABC system, periplasmatic (EC 3.6.3.21), no gene assigned.
- (R)-3-hydroxybutyrate [extracellular] <=> (R)-3-hydroxybutyrate [periplasm]. (R)-3-hydroxybutyrate diffusion extracellular to periplasm, no gene assigned.
- (R)-3-hydroxybutyrate [periplasm] <=> (R)-3-hydroxybutyrate [cytoplasm]. Transport of (R)-3-hydroxybutanoate [extraorganism-cytosol](passive), periplasmatic, no gene assigned.
- Biotin [extracellular] <=> Biotin [periplasm]. Biotin diffusion extracellular to periplasm, no gene assigned.
- ATP [cytoplasm] + Biotin [periplasm] + H2O [cytoplasm] => ADP [cytoplasm] + Biotin [cytoplasm] + H+ [cytoplasm] + phosphate [cytoplasm]. Biotin transport via ABC system, periplasmatic, no gene assigned.
- butanesulfonate [extracellular] <=> butanesulfonate [periplasm]. butanesulfonate diffusion extracellular to periplasm, no gene assigned.
- ATP [cytoplasm] + butanesulfonate [periplasm] + H2O [cytoplasm] => ADP [cytoplasm] + butanesulfonate [cytoplasm] + H+ [cytoplasm] + phosphate [cytoplasm]. butanesulfonate transport via ABC system, periplasmatic, no gene assigned.
- Benzamide [periplasm] + H+ [periplasm] <=> Benzamide [cytoplasm] + H+ [cytoplasm]. Benzamide transport via proton symport, periplasm, no gene assigned.
- benzoate [cytoplasm] => benzoate [periplasm]. beta-glucuronidase reaction product export Benzoate, periplasmatic, no gene assigned.
- benzoate [extracellular] <=> benzoate [periplasm]. benzoate diffusion extracellular to periplasm, no gene assigned.
- calcium(2+) [extracellular] <=> calcium(2+) [periplasm]. calcium(2+) diffusion extracellular to periplasm (EC 3.6.3.8), no gene assigned.
- calcium(2+) [periplasm] + H+ [cytoplasm] => calcium(2+) [cytoplasm] + H+ [periplasm]. Calcium transport via proton antiport, irreversible, periplasmatic, no gene assigned.
- Cob(I)alamin [extracellular] <=> Cob(I)alamin [periplasm]. Cob(I)alamin diffusion extracellular to periplasm, no gene assigned.
- ATP [cytoplasm] + Cob(I)alamin [periplasm] + H2O [cytoplasm] => ADP [cytoplasm] + Cob(I)alamin [cytoplasm] + H+ [cytoplasm] + phosphate [cytoplasm]. Cob(1)alamin transport via ABC system, periplasmatic (EC 3.6.3.33), no gene assigned.
- Cob(II)alamin [extracellular] <=> Cob(II)alamin [periplasm]. Cob(II)alamin diffusion extracellular to periplasm, no gene assigned.
- ATP [cytoplasm] + Cob(II)alamin [periplasm] + H2O [cytoplasm] => ADP [cytoplasm] + Cob(II)alamin [cytoplasm] + H+ [cytoplasm] + phosphate [cytoplasm]. Cob(II)alamin transport via ABC system, periplasmatic, no gene assigned.
- ATP [cytoplasm] + Cadmium [cytoplasm] + H2O [cytoplasm] => ADP [cytoplasm] + Cadmium [periplasm] + H+ [cytoplasm] + phosphate [cytoplasm]. cadmium transport out via ABC system, periplasmatic, no gene assigned.
- Cadmium [cytoplasm] + H+ [periplasm] + potassium [periplasm] <=> Cadmium [periplasm] + H+ [cytoplasm] + potassium [cytoplasm]. cadmium transport out via antiport, reversible, periplasmatic, no gene assigned.
- Cadmium [extracellular] <=> Cadmium [periplasm]. Cadmium diffusion extracellular to periplasm, no gene assigned.
- potassium [periplasm] <=> potassium [cytoplasm]. potassium transport via uniport reversible (facilitated diffusion), periplasmatic, no gene assigned.
- H+ [periplasm] + potassium [cytoplasm] => H+ [cytoplasm] + potassium [periplasm]. potassium proton antiporter irreversible, periplasmatic, no gene assigned.
- potassium [extracellular] <=> potassium [periplasm]. potassium diffusion extracellular to periplasm, no gene assigned.
- H+ [periplasm] + potassium [periplasm] + Zinc [cytoplasm] <=> H+ [cytoplasm] + potassium [cytoplasm] + Zinc [periplasm]. ZN2t4, periplasmatic, no gene assigned.
- Zinc [extracellular] <=> Zinc [periplasm]. Zinc diffusion extracellular to periplasm, no gene assigned.
- ATP [cytoplasm] + H2O [cytoplasm] + Zinc [periplasm] => ADP [cytoplasm] + H+ [cytoplasm] + phosphate [cytoplasm] + Zinc [cytoplasm]. zinc transport via ABC system, periplasmatic (EC 3.6.3.5), no gene assigned.
- L-cysteinylglycine [extracellular] <=> L-cysteinylglycine [periplasm]. L-cysteinylglycine diffusion extracellular to periplasm, no gene assigned.
- ATP [cytoplasm] + L-cysteinylglycine [periplasm] + H2O [cytoplasm] => ADP [cytoplasm] + L-cysteinylglycine [cytoplasm] + H+ [cytoplasm] + phosphate [cytoplasm]. L-cysteinylglycine transport via ABC system, periplasmatic, no gene assigned.
- Choline [extracellular] <=> Choline [periplasm]. Choline diffusion extracellular to periplasm, no gene assigned.
- Choline [periplasm] + H+ [periplasm] <=> Choline [cytoplasm] + H+ [cytoplasm]. choline transport via proton symport, reversible, periplasmatic, no gene assigned.
- Citrate [extracellular] <=> Citrate [periplasm]. Citrate diffusion extracellular to periplasm, no gene assigned.
- ATP [cytoplasm] + 2 Citrate [periplasm] + Fe3+ [periplasm] + H2O [cytoplasm] => ADP [cytoplasm] + 2 Citrate [cytoplasm] + Fe3+ [cytoplasm] + H+ [cytoplasm] + phosphate [cytoplasm]. iron (III) dicitrate transport via ABC system, periplasmatic, no gene assigned.
- Chloride [extracellular] <=> Chloride [periplasm]. Chloride diffusion extracellular to periplasm, no gene assigned.
- Chloride [periplasm] <=> Chloride [cytoplasm]. Major Facilitator(MFS) TCDB:2.A.1.14.6, periplasmatic, no gene assigned.
- CO2 [extracellular] <=> CO2 [periplasm]. carbon dioxide diffusion extracellular to periplasm, no gene assigned.
- CO2 [periplasm] <=> CO2 [cytoplasm]. CO2 Transporter via Diffusion, periplasmatic, no gene assigned.
- Co2+ [extracellular] <=> Co2+ [periplasm]. Co2+ diffusion extracellular to periplasm, no gene assigned.
- Co2+ [cytoplasm] <=> Co2+ [periplasm]. cobalt transport in/out via permease (no H+), periplasmatic, no gene assigned.
- crotonobetaine [extracellular] <=> crotonobetaine [periplasm]. crotonobetaine diffusion extracellular to periplasm, no gene assigned.
- ATP [cytoplasm] + crotonobetaine [periplasm] + H2O [cytoplasm] => ADP [cytoplasm] + crotonobetaine [cytoplasm] + H+ [cytoplasm] + phosphate [cytoplasm]. Crotono-betaine ABC transport, periplasmatic, no gene assigned.
- Cu2+ [extracellular] <=> Cu2+ [periplasm]. Cu2+ diffusion extracellular to periplasm, no gene assigned.
- ATP [cytoplasm] + Cu2+ [periplasm] + H2O [cytoplasm] => ADP [cytoplasm] + Cu2+ [cytoplasm] + H+ [cytoplasm] + phosphate [cytoplasm]. Copper transport via ABC system, periplasmatic, no gene assigned.
- ATP [cytoplasm] + Cu2+ [cytoplasm] + H2O [cytoplasm] => ADP [cytoplasm] + Cu2+ [periplasm] + H+ [cytoplasm] + phosphate [cytoplasm]. Copper export via ATPase, periplasmatic, no gene assigned.
- laurate [extracellular] <=> laurate [periplasm]. laurate diffusion extracellular to periplasm, no gene assigned.
- laurate [periplasm] <=> laurate [cytoplasm]. Fatty acid (dodecanoate) transport via facilitated irreversible diffusion, periplasmatic, no gene assigned.
- Deoxyguanosine [extracellular] <=> Deoxyguanosine [periplasm]. Deoxyguanosine diffusion extracellular to periplasm, no gene assigned.
- Deoxyguanosine [periplasm] + H+ [periplasm] => Deoxyguanosine [cytoplasm] + H+ [cytoplasm]. deoxyguanosine transport in via proton symport, periplasmatic, no gene assigned.
- 2-deoxy-D-ribose [extracellular] <=> 2-deoxy-D-ribose [periplasm]. 2-deoxy-D-ribose diffusion extracellular to periplasm, no gene assigned.
- ATP [cytoplasm] + 2-deoxy-D-ribose [periplasm] + H2O [cytoplasm] => ADP [cytoplasm] + 2-deoxy-D-ribose [cytoplasm] + H+ [cytoplasm] + phosphate [cytoplasm]. Deoxyribose transport via ABC system, periplasmatic, no gene assigned.
- ethanesulfonate [extracellular] <=> ethanesulfonate [periplasm]. ethanesulfonate diffusion extracellular to periplasm, no gene assigned.
- ATP [cytoplasm] + ethanesulfonate [periplasm] + H2O [cytoplasm] => ADP [cytoplasm] + ethanesulfonate [cytoplasm] + H+ [cytoplasm] + phosphate [cytoplasm]. ethanesulfonate transport via ABC system, periplasmatic, no gene assigned.
- Fe2+ [extracellular] <=> Fe2+ [periplasm]. Fe2+ diffusion extracellular to periplasm, no gene assigned.
- ATP [cytoplasm] + Fe2+ [periplasm] + H2O [cytoplasm] => ADP [cytoplasm] + Fe2+ [cytoplasm] + H+ [cytoplasm] + phosphate [cytoplasm]. iron (II) transport via ABC system, periplasmatic, no gene assigned.
- Fe3+ [extracellular] <=> Fe3+ [periplasm]. Fe3+ diffusion extracellular to periplasm, no gene assigned.
- ATP [cytoplasm] + Fe3+ [periplasm] + H2O [cytoplasm] => ADP [cytoplasm] + Fe3+ [cytoplasm] + H+ [cytoplasm] + phosphate [cytoplasm]. iron (III) transport via ABC system, periplasmatic (EC 3.6.3.30), no gene assigned.
- Ferrichrome [extracellular] <=> Ferrichrome [periplasm]. Ferrichrome diffusion extracellular to periplasm, no gene assigned.
- ATP [cytoplasm] + Ferrichrome [periplasm] + H2O [cytoplasm] => ADP [cytoplasm] + Ferrichrome [cytoplasm] + H+ [cytoplasm] + phosphate [cytoplasm]. Ferrichrome transport via ABC module, periplasmatic (EC 3.6.3.34), no gene assigned.
- Folate [extracellular] <=> Folate [periplasm]. Folate diffusion extracellular to periplasm, no gene assigned.
- Folate [periplasm] + H+ [periplasm] <=> Folate [cytoplasm] + H+ [cytoplasm]. FOLt, periplasmatic, no gene assigned.
- Formate [extracellular] <=> Formate [periplasm]. Formate diffusion extracellular to periplasm, no gene assigned.
- Formate [periplasm] <=> Formate [cytoplasm]. formate transport via diffusion, periplasmatic, no gene assigned.
- Fumarate [extracellular] <=> Fumarate [periplasm]. Fumarate diffusion extracellular to periplasm, no gene assigned.
- Fumarate [periplasm] + H+ [periplasm] <=> Fumarate [cytoplasm] + H+ [cytoplasm]. fumarate reversible transport via symport, periplasmatic, no gene assigned.
- gamma-butyrobetaine [extracellular] <=> gamma-butyrobetaine [periplasm]. gamma-butyrobetaine diffusion extracellular to periplasm, no gene assigned.
- ATP [cytoplasm] + gamma-butyrobetaine [periplasm] + H2O [cytoplasm] => ADP [cytoplasm] + gamma-butyrobetaine [cytoplasm] + H+ [cytoplasm] + phosphate [cytoplasm]. gbbtn[c] ABC transport, periplasmatic, no gene assigned.
- D-gluconate [extracellular] <=> D-gluconate [periplasm]. D-gluconate diffusion extracellular to periplasm, no gene assigned.
- D-glucose [extracellular] <=> D-glucose [periplasm]. D-glucose diffusion extracellular to periplasm, no gene assigned.
- ATP [cytoplasm] + D-glucose [periplasm] + H2O [cytoplasm] => ADP [cytoplasm] + D-glucose [cytoplasm] + H+ [cytoplasm] + phosphate [cytoplasm]. D-glucose transport via ABC system, periplasmatic (EC 3.6.3.17), no gene assigned.
- L-glutamine [extracellular] <=> L-glutamine [periplasm]. L-glutamine diffusion extracellular to periplasm, no gene assigned.
- ATP [cytoplasm] + L-glutamine [periplasm] + H2O [cytoplasm] => ADP [cytoplasm] + L-glutamine [cytoplasm] + H+ [cytoplasm] + phosphate [cytoplasm]. L-glutamine transport via ABC system, periplasmatic (EC 3.6.3.21), no gene assigned.
- L-glutamate [extracellular] <=> L-glutamate [periplasm]. L-glutamate diffusion extracellular to periplasm, no gene assigned.
- ATP [cytoplasm] + L-glutamate [periplasm] + H2O [cytoplasm] => ADP [cytoplasm] + L-glutamate [cytoplasm] + H+ [cytoplasm] + phosphate [cytoplasm]. L-glutamate transport via ABC system, periplasmatic (EC 3.6.3.21), no gene assigned.
- Glycyl-L-asparagine [extracellular] <=> Glycyl-L-asparagine [periplasm]. Glycyl-L-asparagine diffusion extracellular to periplasm, no gene assigned.
- ATP [cytoplasm] + Glycyl-L-asparagine [periplasm] + H2O [cytoplasm] => ADP [cytoplasm] + Glycyl-L-asparagine [cytoplasm] + H+ [cytoplasm] + phosphate [cytoplasm]. Glycyl-L-asparagine transport via ABC system, periplasmatic, no gene assigned.
- Glycyl-L-aspartate [extracellular] <=> Glycyl-L-aspartate [periplasm]. Glycyl-L-aspartate diffusion extracellular to periplasm, no gene assigned.
- ATP [cytoplasm] + Glycyl-L-aspartate [periplasm] + H2O [cytoplasm] => ADP [cytoplasm] + Glycyl-L-aspartate [cytoplasm] + H+ [cytoplasm] + phosphate [cytoplasm]. Glycyl-L-aspartate transport via ABC system, periplasmatic, no gene assigned.
- glycine betaine [extracellular] <=> glycine betaine [periplasm]. glycine betaine diffusion extracellular to periplasm, no gene assigned.
- ATP [cytoplasm] + glycine betaine [periplasm] + H2O [cytoplasm] => ADP [cytoplasm] + glycine betaine [cytoplasm] + H+ [cytoplasm] + phosphate [cytoplasm]. Glycine betaine transport via ABC system, periplasmatic, no gene assigned.
- Glycerol 3-phosphate [extracellular] <=> Glycerol 3-phosphate [periplasm]. Glycerol 3-phosphate diffusion extracellular to periplasm, no gene assigned.
- ATP [cytoplasm] + Glycerol 3-phosphate [periplasm] + H2O [cytoplasm] => ADP [cytoplasm] + Glycerol 3-phosphate [cytoplasm] + H+ [cytoplasm] + phosphate [cytoplasm]. sn-Glycerol 3-phosphate transport via ABC system, periplasmatic (EC 3.6.3.20), no gene assigned.
- Gly-Cys [extracellular] <=> Gly-Cys [periplasm]. Gly-Cys diffusion extracellular to periplasm, no gene assigned.
- ATP [cytoplasm] + Gly-Cys [periplasm] + H2O [cytoplasm] => ADP [cytoplasm] + Gly-Cys [cytoplasm] + H+ [cytoplasm] + phosphate [cytoplasm]. Gly-Cys ABC transporter, periplasmatic, no gene assigned.
- Glycyl-L-glutamine [extracellular] <=> Glycyl-L-glutamine [periplasm]. Glycyl-L-glutamine diffusion extracellular to periplasm, no gene assigned.
- ATP [cytoplasm] + Glycyl-L-glutamine [periplasm] + H2O [cytoplasm] => ADP [cytoplasm] + Glycyl-L-glutamine [cytoplasm] + H+ [cytoplasm] + phosphate [cytoplasm]. Glycyl-L-glutamine transport via ABC system, periplasmatic, no gene assigned.
- Glycyl-L-glutamate [extracellular] <=> Glycyl-L-glutamate [periplasm]. Glycyl-L-glutamate diffusion extracellular to periplasm, no gene assigned.
- ATP [cytoplasm] + Glycyl-L-glutamate [periplasm] + H2O [cytoplasm] => ADP [cytoplasm] + Glycyl-L-glutamate [cytoplasm] + H+ [cytoplasm] + phosphate [cytoplasm]. Glycyl-L-glutamate transport via ABC system, periplasmatic, no gene assigned.
- Glycylleucine [extracellular] <=> Glycylleucine [periplasm]. Glycylleucine diffusion extracellular to periplasm, no gene assigned.
- Glycylleucine [periplasm] + H+ [periplasm] => Glycylleucine [cytoplasm] + H+ [cytoplasm]. Transport of Glycylleucine by the Apical Pept1 Amino Acid Transporters, periplasmatic, no gene assigned.

Subsystem: Transport, periplasmatic